Clusters of the STRING functional association network
Organism: Selaginella moellendorffii
Each line gives the genes, then the name.

D8QYI6_SELML, D8RPG8_SELML, D8RXP6_SELML, D8SLR5_SELML, D8T8C2_SELML -> Nuclear speck
D8QWY0_SELML, D8R6G3_SELML, D8RBX8_SELML, D8RU56_SELML, D8S330_SELML, D8S859_SELML, D8ST57_SELML -> Nuclear speck
D8QRA6_SELML, D8QRX9_SELML, D8RJJ5_SELML, D8S916_SELML, D8S917_SELML, D8SRU6_SELML, D8SYH4_SELML, D8T1Z0_SELML, D8T2C4_SELML, D8T825_SELML -> U2AF complex
D8QRA6_SELML, D8S916_SELML, D8S917_SELML, D8T1Z0_SELML, D8T2C4_SELML -> U2 snRNP auxilliary factor, large subunit, splicing factor, and U2 auxiliary factor small subunit
D8R6J1_SELML, D8SF01_SELML, D8SVF8_SELML, D8T3M5_SELML, D8TA92_SELML -> Zinc finger CCHC-type and RNA-binding motif-containing protein 1, and U11/U12 snRNP
D8R2Z5_SELML, D8R381_SELML, D8R633_SELML, D8R640_SELML, D8RE85_SELML, D8S1K4_SELML, D8SCT6_SELML, D8SG98_SELML, D8SGZ7_SELML, D8TDD3_SELML, D8TF04_SELML -> Mixed, incl. Y-form DNA binding, and Splicing factor 45
D8R2Z5_SELML, D8R633_SELML, D8R640_SELML, D8RE85_SELML, D8SG98_SELML, D8TF04_SELML -> Splicing factor 45, and SR140, RNA recognition motif
D8QNF6_SELML, D8QS62_SELML, D8QS63_SELML, D8QX10_SELML, D8R1C6_SELML, D8RP65_SELML, D8RRF5_SELML, D8S3B9_SELML, D8S7X0_SELML, D8SLX3_SELML, D8STH7_SELML, D8TED8_SELML -> Conserved mid region of cactin, and cwf18 pre-mRNA splicing factor
D8QX10_SELML, D8RP65_SELML, D8SLX3_SELML, D8STH7_SELML, D8TED8_SELML -> cwf18 pre-mRNA splicing factor , and Conserved mid region of cactin
D8QQT4_SELML, D8R4N8_SELML, WOX5-1, LEAFY, D8SIA1_SELML -> Mixed, incl. WUSCHEL-related homeobox 8/9-like, and Floricaula/Leafy protein, SAM domain
D8RNP0_SELML, D8RS06_SELML, D8RYZ6_SELML, D8SV42_SELML, D8SXN2_SELML -> AAA domain, and DNA/RNA helicase, ATP-dependent, DEAH-box type, conserved site
BOP2-1, D8R9D7_SELML, BOP2-2, TGA_g2, D8RID5_SELML, IAA33-1, TGA3, IAA33-2, BOP1-1, D8SA56_SELML, NPH4C-1, JAR1L8-1, D8T3X1_SELML, D8TAI9_SELML -> Mixed, incl. Regulatory protein NPR5/6, and Seed dormancy control
D8R9D7_SELML, TGA_g2, TGA3, BOP1-1, D8SA56_SELML, D8TAI9_SELML -> Regulatory protein NPR, and Seed dormancy control
D8QU13_SELML, D8QWJ5_SELML, D8R1Z4_SELML, D8R1Z5_SELML, D8R6L8_SELML, D8RB54_SELML, D8RC63_SELML, D8RC75_SELML, D8RM89_SELML, D8RMT9_SELML, D8RPF0_SELML, D8RUC6_SELML, D8RUR0_SELML, D8RW01_SELML, D8S2T9_SELML, D8S6R7_SELML, D8S865_SELML, D8S8E3_SELML, D8SKR1_SELML, D8SM58_SELML, D8SVE4_SELML, D8SVK7_SELML, D8TAC9_SELML -> Mixed, incl. Positive regulation of RNA splicing, and poly(A) binding
D8QU13_SELML, D8QWJ5_SELML, D8R1Z4_SELML, D8R1Z5_SELML, D8R6L8_SELML, D8RC63_SELML, D8RMT9_SELML, D8RUC6_SELML, D8RW01_SELML, D8S2T9_SELML, D8S865_SELML, D8S8E3_SELML, D8SKR1_SELML, D8SVE4_SELML, D8SVK7_SELML, D8TAC9_SELML -> Mixed, incl. mRNA 3-UTR binding, and Paraneoplastic encephalomyelitis antigen
D8QU13_SELML, D8R1Z4_SELML, D8R1Z5_SELML, D8R6L8_SELML, D8RC63_SELML, D8RMT9_SELML, D8RUC6_SELML, D8S2T9_SELML, D8S8E3_SELML, D8SKR1_SELML, D8TAC9_SELML -> Mixed, incl. mRNA 3-UTR binding, and poly(A) binding
D8R1Z5_SELML, D8R6L8_SELML, D8RMT9_SELML, D8RUC6_SELML, D8S2T9_SELML, D8SKR1_SELML -> Mixed, incl. mRNA 3-UTR binding, and Positive regulation of RNA splicing
D8QWJ5_SELML, D8RW01_SELML, D8S865_SELML, D8SVE4_SELML, D8SVK7_SELML -> Paraneoplastic encephalomyelitis antigen, and Positive regulation of RNA splicing
D8QQS6_SELML, D8QRK6_SELML, D8R6W4_SELML, D8R853_SELML, D8RBF6_SELML, D8RE19_SELML, D8RES4_SELML, D8RIL5_SELML, D8RJA3_SELML, D8RLC5_SELML, D8RY77_SELML, D8S863_SELML, GT90A1, D8SHL2_SELML, D8SIS1_SELML, D8SWA9_SELML, D8T5W1_SELML -> Mixed, incl. Response to nickel cation, and Histone deacetylase binding
D8QQS6_SELML, D8R853_SELML, D8RBF6_SELML, D8RLC5_SELML, D8RY77_SELML, D8S863_SELML, D8SHL2_SELML, D8T5W1_SELML -> Mixed, incl. RNA methyltransferase Bin3-like, and U6 snRNA binding
D8QRK6_SELML, D8RE19_SELML, D8RES4_SELML, D8RIL5_SELML, D8RJA3_SELML, D8SWA9_SELML -> Mixed, incl. RNA cap guanine-N2 methyltransferase, and Response to nickel cation
D8QQ75_SELML, D8QQ76_SELML, D8QQ86_SELML, D8QZ51_SELML, D8QZ53_SELML, D8QZ85_SELML, D8QZ86_SELML, D8R6L0_SELML, D8R8P4_SELML, D8R8Q4_SELML, D8RA06_SELML, D8RPF2_SELML, D8S4D2_SELML, D8SLH8_SELML, D8SM61_SELML, D8SM64_SELML, D8STN5_SELML, D8SX45_SELML, D8T6T1_SELML, D8TG59_SELML -> Rescue of stalled ribosome, and Glycosyl hydrolases family 25, active site
D8QQ75_SELML, D8QQ86_SELML, D8QZ51_SELML, D8QZ53_SELML, D8QZ85_SELML, D8QZ86_SELML, D8R6L0_SELML, D8R8P4_SELML, D8R8Q4_SELML, D8RA06_SELML, D8S4D2_SELML, D8SLH8_SELML, D8SX45_SELML, D8T6T1_SELML, D8TG59_SELML -> Rescue of stalled ribosome, and TCF25/Rqc1
D8QQ86_SELML, D8QZ51_SELML, D8QZ85_SELML, D8QZ86_SELML, D8R8P4_SELML, D8SX45_SELML, D8T6T1_SELML -> RQC complex
D8QQ75_SELML, D8R6L0_SELML, D8S4D2_SELML, D8SLH8_SELML, D8TG59_SELML -> Activating signal cointegrator 1 complex subunit 2, CUE domain, and E3 ubiquitin-protein ligase ZNF598/Hel2
D8QX51_SELML, D8QZF3_SELML, D8R0Y9_SELML, D8R618_SELML, D8RPH6_SELML, D8RQX0_SELML, D8S157_SELML, D8SG84_SELML, D8SM84_SELML, D8SPA6_SELML, GATL1-1, D8SRW8_SELML, D8SXZ1_SELML, D8T219_SELML, D8TGF1_SELML -> Mixed, incl. Rtf2 RING-finger, and Nuclear protein Es2
D8R0Y9_SELML, D8R618_SELML, D8S157_SELML, D8SG84_SELML, GATL1-1, D8SRW8_SELML, D8T219_SELML -> Mixed, incl. Rtf2 RING-finger, and Nuclear protein Es2
D8QZF3_SELML, D8RPH6_SELML, D8RQX0_SELML, D8SM84_SELML, D8TGF1_SELML -> Lariat debranching enzyme, C-terminal, and RNA lariat debranching enzyme activator activity
D8QPB8_SELML, D8QVB3_SELML, D8QWI3_SELML, D8QY76_SELML, D8R3Y4_SELML, D8R8J7_SELML, D8RFU4_SELML, D8RM92_SELML, D8RQL5_SELML, D8RQL8_SELML, D8RTW2_SELML, D8RYT6_SELML, D8S082_SELML, D8S1Q2_SELML, D8S1Q3_SELML, D8S347_SELML, D8S835_SELML, D8S9K5_SELML, D8SCN3_SELML, D8SF43_SELML, D8SKA3_SELML, D8SKD7_SELML, D8SP98_SELML, D8SRQ0_SELML, D8ST26_SELML, D8ST89_SELML, D8SY24_SELML, D8T0C1_SELML, D8T0F2_SELML, D8T725_SELML, D8T994_SELML, D8T995_SELML, D8TA59_SELML, D8TAT1_SELML, D8TAT6_SELML, D8TB15_SELML, D8TDR7_SELML -> Mixed, incl. Zinc finger, RanBP2-type superfamily, and PTBP1-like, RNA recognition motif 2
D8QY76_SELML, D8R8J7_SELML, D8RFU4_SELML, D8RM92_SELML, D8RQL8_SELML, D8RTW2_SELML, D8S082_SELML, D8S1Q2_SELML, D8S1Q3_SELML, D8SCN3_SELML, D8SF43_SELML, D8SKA3_SELML, D8SKD7_SELML, D8SP98_SELML, D8SRQ0_SELML, D8ST89_SELML, D8T0C1_SELML, D8T0F2_SELML, D8T994_SELML, D8T995_SELML, D8TA59_SELML, D8TAT6_SELML, D8TDR7_SELML -> Mixed, incl. Cold shock domain, and PTBP1-like, RNA recognition motif 2
D8QY76_SELML, D8R8J7_SELML, D8RFU4_SELML, D8RM92_SELML, D8RQL8_SELML, D8RTW2_SELML, D8S082_SELML, D8SCN3_SELML, D8SF43_SELML, D8SKA3_SELML, D8SP98_SELML, D8ST89_SELML, D8T0C1_SELML, D8T0F2_SELML, D8T994_SELML, D8T995_SELML, D8TA59_SELML, D8TDR7_SELML -> Mixed, incl. Cold shock domain, and PTBP1-like, RNA recognition motif 2
D8R8J7_SELML, D8RFU4_SELML, D8RM92_SELML, D8RQL8_SELML, D8RTW2_SELML, D8S082_SELML, D8SCN3_SELML, D8SF43_SELML, D8SKA3_SELML, D8SP98_SELML, D8ST89_SELML, D8T0F2_SELML, D8TDR7_SELML -> Mixed, incl. Cold shock domain, and TAF15/EWS/TLS family
D8RFU4_SELML, D8RM92_SELML, D8RTW2_SELML, D8S082_SELML, D8SP98_SELML, D8T0F2_SELML, D8TDR7_SELML -> Mixed, incl. TAF15/EWS/TLS family, and Cold shock domain
D8QVB3_SELML, D8QWI3_SELML, D8S347_SELML, D8S835_SELML, D8S9K5_SELML, D8ST26_SELML, D8SY24_SELML, D8T725_SELML, D8TAT1_SELML, D8TB15_SELML -> Zinc finger, RanBP2-type superfamily
D8QWI3_SELML, D8S835_SELML, D8S9K5_SELML, D8SY24_SELML, D8TB15_SELML -> Mixed, incl. WLM domain, and TAF15/EWS/TLS family
D8QP94_SELML, D8QQC8_SELML, D8QR39_SELML, D8QTI1_SELML, D8QTV8_SELML, D8QUI9_SELML, D8QZZ8_SELML, D8R090_SELML, D8R4K2_SELML, D8R4S8_SELML, D8RHK9_SELML, D8RHL1_SELML, D8RK48_SELML, D8RKJ9_SELML, D8RKS7_SELML, D8RM73_SELML, D8RR83_SELML, D8RT68_SELML, D8RWM8_SELML, D8S4T1_SELML, D8S731_SELML, D8S7W6_SELML, D8S7Y8_SELML, D8S9C2_SELML, D8S9F6_SELML, D8S9Y5_SELML, D8S9Z0_SELML, D8S9Z3_SELML, D8S9Z6_SELML, D8S9Z9_SELML, D8SBT6_SELML, D8SC54_SELML, D8SHB0_SELML, D8SNQ2_SELML, D8SNZ4_SELML, D8SQ80_SELML, D8SQ81_SELML, D8SQL3_SELML, D8SRE8_SELML, D8SSD7_SELML, D8SUQ0_SELML, D8SUQ1_SELML, D8SVH7_SELML, D8SVS3_SELML, D8SYV8_SELML, D8T0N3_SELML, D8T167_SELML, D8T268_SELML, D8T7I5_SELML, D8T7R2_SELML, D8T877_SELML, D8TBR2_SELML, D8TCL3_SELML, D8TE07_SELML, D8TE13_SELML, D8TG11_SELML -> Mixed, incl. FKBP-type peptidyl-prolyl cis-trans isomerase, and Galactose oxidase, central domain
D8QP94_SELML, D8QQC8_SELML, D8QR39_SELML, D8QTI1_SELML, D8QTV8_SELML, D8QUI9_SELML, D8QZZ8_SELML, D8R090_SELML, D8R4K2_SELML, D8R4S8_SELML, D8RHK9_SELML, D8RHL1_SELML, D8RK48_SELML, D8RKJ9_SELML, D8RKS7_SELML, D8RM73_SELML, D8RR83_SELML, D8RT68_SELML, D8RWM8_SELML, D8S4T1_SELML, D8S731_SELML, D8S7W6_SELML, D8S7Y8_SELML, D8S9C2_SELML, D8S9F6_SELML, D8S9Y5_SELML, D8S9Z6_SELML, D8S9Z9_SELML, D8SBT6_SELML, D8SC54_SELML, D8SHB0_SELML, D8SNQ2_SELML, D8SNZ4_SELML, D8SQ80_SELML, D8SQ81_SELML, D8SQL3_SELML, D8SRE8_SELML, D8SSD7_SELML, D8SUQ0_SELML, D8SUQ1_SELML, D8SVS3_SELML, D8SYV8_SELML, D8T167_SELML, D8T268_SELML, D8T7I5_SELML, D8T7R2_SELML, D8T877_SELML, D8TBR2_SELML, D8TCL3_SELML, D8TE07_SELML, D8TG11_SELML -> Mixed, incl. FKBP-type peptidyl-prolyl cis-trans isomerase, and Domain of unknown function DUF1990
D8QP94_SELML, D8QQC8_SELML, D8QR39_SELML, D8QTI1_SELML, D8QTV8_SELML, D8QUI9_SELML, D8QZZ8_SELML, D8R090_SELML, D8R4K2_SELML, D8R4S8_SELML, D8RHK9_SELML, D8RHL1_SELML, D8RK48_SELML, D8RKJ9_SELML, D8RKS7_SELML, D8RM73_SELML, D8RR83_SELML, D8RT68_SELML, D8RWM8_SELML, D8S4T1_SELML, D8S731_SELML, D8S7W6_SELML, D8S7Y8_SELML, D8S9C2_SELML, D8S9Z9_SELML, D8SBT6_SELML, D8SC54_SELML, D8SHB0_SELML, D8SNQ2_SELML, D8SNZ4_SELML, D8SQ80_SELML, D8SQ81_SELML, D8SQL3_SELML, D8SRE8_SELML, D8SSD7_SELML, D8SUQ0_SELML, D8SUQ1_SELML, D8SVS3_SELML, D8SYV8_SELML, D8T167_SELML, D8T268_SELML, D8T7I5_SELML, D8T7R2_SELML, D8T877_SELML, D8TBR2_SELML, D8TCL3_SELML -> FKBP-type peptidyl-prolyl cis-trans isomerase, and Domain of unknown function DUF1990
D8QP94_SELML, D8QQC8_SELML, D8QR39_SELML, D8QTV8_SELML, D8QUI9_SELML, D8QZZ8_SELML, D8R090_SELML, D8R4K2_SELML, D8R4S8_SELML, D8RHK9_SELML, D8RHL1_SELML, D8RK48_SELML, D8RKJ9_SELML, D8RKS7_SELML, D8RR83_SELML, D8RT68_SELML, D8RWM8_SELML, D8S4T1_SELML, D8S731_SELML, D8S7W6_SELML, D8S9C2_SELML, D8SC54_SELML, D8SHB0_SELML, D8SNQ2_SELML, D8SNZ4_SELML, D8SQ80_SELML, D8SQ81_SELML, D8SQL3_SELML, D8SRE8_SELML, D8SSD7_SELML, D8SUQ0_SELML, D8SUQ1_SELML, D8SVS3_SELML, D8SYV8_SELML, D8T167_SELML, D8T268_SELML, D8T7I5_SELML, D8T7R2_SELML, D8T877_SELML, D8TCL3_SELML -> FKBP-type peptidyl-prolyl cis-trans isomerase, and Peptidyl-prolyl cis-trans isomerase CYP28-like
D8QQC8_SELML, D8QR39_SELML, D8QTV8_SELML, D8R090_SELML, D8R4K2_SELML, D8R4S8_SELML, D8RHK9_SELML, D8RHL1_SELML, D8RK48_SELML, D8RKS7_SELML, D8RR83_SELML, D8RT68_SELML, D8RWM8_SELML, D8S4T1_SELML, D8S731_SELML, D8S7W6_SELML, D8SHB0_SELML, D8SQ80_SELML, D8SQ81_SELML, D8SQL3_SELML, D8SRE8_SELML, D8SUQ0_SELML, D8SUQ1_SELML, D8SVS3_SELML, D8SYV8_SELML, D8T268_SELML, D8T7I5_SELML, D8T877_SELML, D8TCL3_SELML -> FKBP-type peptidyl-prolyl cis-trans isomerase, and Nuclear Receptor transcription pathway
